Gluconeogenesis in Streptococcus viridans

Class: Carbohydrate biosynthesis. Proteins placed by automatic annotation (unreviewed entries).

Member: fructose-bisphosphatase (EC 3.1.3.11). Genes: fbp (NCTC3166_00895, A0A447Z459)
  beta-D-fructose 1,6-bisphosphate + H2O = beta-D-fructose 6-phosphate + phosphate [RHEA:11064]
Member: glucose-6-phosphate isomerase (EC 5.3.1.9). Genes: gpi (NCTC3166_01843, A0A447Z6U7)
  alpha-D-glucose 6-phosphate = beta-D-fructose 6-phosphate [RHEA:11816]
Member: triose-phosphate isomerase (EC 5.3.1.1). Genes: tpiA (NCTC3166_01381, A0A447Z5E8)
  D-glyceraldehyde 3-phosphate = dihydroxyacetone phosphate [RHEA:18585]
Member: L-serine ammonia-lyase (EC 4.3.1.17). Genes: sdaAB (NCTC3166_01950, A0A3S4M4D1)
  L-serine = pyruvate + NH4(+) [RHEA:19169]
